Organism: Algoriphagus yeomjeoni. Proteins placed by automatic annotation (unreviewed entries).

Sub-pathway: D-glyceraldehyde 3-phosphate and glycerone phosphate from D-glucose
Step 2 of 4: glucose-6-phosphate isomerase (EC 5.3.1.9). Genes: pgi (LV83_01388, A0A327PIQ5)
  alpha-D-glucose 6-phosphate = beta-D-fructose 6-phosphate [RHEA:11816]
Step 3 of 4: 6-phosphofructokinase (EC 2.7.1.11). Genes: pfkA (LV83_03731, A0A327NXY6), pfkA (LV83_02840, A0A327P8A8)
  beta-D-fructose 6-phosphate + ATP = beta-D-fructose 1,6-bisphosphate + ADP + H(+) [RHEA:16109]
Step 4 of 4: fructose-bisphosphate aldolase (EC 4.1.2.13). Genes: LV83_03728 (A0A327NXY4)
  beta-D-fructose 1,6-bisphosphate = D-glyceraldehyde 3-phosphate + dihydroxyacetone phosphate [RHEA:14729]

Sub-pathway: D-glyceraldehyde 3-phosphate from glycerone phosphate
Step 1 of 1: triose-phosphate isomerase (EC 5.3.1.1). Genes: tpiA (LV83_00477, A0A327PZX1)
  D-glyceraldehyde 3-phosphate = dihydroxyacetone phosphate [RHEA:18585]

Sub-pathway: pyruvate from D-glyceraldehyde 3-phosphate
Step 2 of 5: phosphoglycerate kinase (EC 2.7.2.3). Genes: pgk (LV83_01197, A0A327PKQ8)
  (2R)-3-phosphoglycerate + ATP = (2R)-3-phospho-glyceroyl phosphate + ADP [RHEA:14801]
Step 3 of 5: phosphoglycerate mutase (2,3-diphosphoglycerate-dependent) (EC 5.4.2.11); phosphoglycerate mutase (2,3-diphosphoglycerate-independent) (EC 5.4.2.12). Genes: gpmI (LV83_00041, A0A327PTQ8)
  (2R)-2-phosphoglycerate = (2R)-3-phosphoglycerate [RHEA:15901]
Step 4 of 5: phosphopyruvate hydratase (EC 4.2.1.11). Genes: eno (LV83_02115, A0A327PCW8)
  (2R)-2-phosphoglycerate = phosphoenolpyruvate + H2O [RHEA:10164]
Step 5 of 5: pyruvate kinase (EC 2.7.1.40). Genes: LV83_02848 (A0A327P8M6)
  pyruvate + ATP = phosphoenolpyruvate + ADP + H(+) [RHEA:18157]

Pathway: glycolysis (carbohydrate degradation) in Algoriphagus yeomjeoni.
